1,4-dihydroxy-2-naphthoate biosynthesis in Weissella bombi

Class: Quinol/quinone metabolism. Proteins placed by automatic annotation (unreviewed entries).

Sub-pathway: 1,4-dihydroxy-2-naphthoate from chorismate
Step 2 of 7: 2-succinyl-5-enolpyruvyl-6-hydroxy-3-cyclohexene-1-carboxylic-acid synthase (EC 2.2.1.9). Genes: menD (GA0061074_10645, A0A1C4ANE2)
  isochorismate + 2-oxoglutarate + H(+) = 5-enolpyruvoyl-6-hydroxy-2-succinyl-cyclohex-3-ene-1-carboxylate + CO2 [RHEA:25593]
Step 3 of 7: 2-succinyl-6-hydroxy-2,4-cyclohexadiene-1-carboxylate synthase (EC 4.2.99.20). Genes: menH (GA0061074_10646, A0A1C4ANG3)
  5-enolpyruvoyl-6-hydroxy-2-succinyl-cyclohex-3-ene-1-carboxylate = (1R,6R)-6-hydroxy-2-succinyl-cyclohexa-2,4-diene-1-carboxylate + pyruvate [RHEA:25597]
Step 5 of 7: o-succinylbenzoate--CoA ligase (EC 6.2.1.26). Genes: menE (GA0061074_102170, A0A1C3ZRQ1)
  2-succinylbenzoate + ATP + CoA = 2-succinylbenzoyl-CoA + AMP + diphosphate [RHEA:17009]
Step 6 of 7: 1,4-dihydroxy-2-naphthoyl-CoA synthase (EC 4.1.3.36). Genes: menB (GA0061074_102169, A0A1C3ZS51)
  2-succinylbenzoyl-CoA + H(+) = 1,4-dihydroxy-2-naphthoyl-CoA + H2O [RHEA:26562]

Not placed at a step:
Other members. Genes: GA0061074_10647 (A0A1C4AN57)
